One subsystem of EMBL GEMs Paenirhodobacter enshiensis DW2 9, a genome-scale metabolic model of Paenirhodobacter enshiensis DW2 9: 7 reactions and 1 gene.
The model file names no subsystems; reactions are grouped by the subsystem or pathway that their identifiers have in BiGG, VMH, KEGG or MetaCyc, so a group may be only a fragment of its pathway.

1. FMN dependent monooxygenase  ethanesulfonate
   O2 + Ethanesulfonate + Flavin mononucleotide reduced → Acetaldehyde + FMN + H+ + H2O + Sulfite  (cytosol)
   Genes: WP_036637320.1

2. FmnRD dependent monooxygenase  methanesulfonate
   Methanesulfonate + O2 + Flavin mononucleotide reduced → Formaldehyde + FMN + H+ + H2O + Sulfite  (cytosol)
   Genes: WP_036637320.1

3. FMN dependent monooxygenase  butanesulfonate
   O2 + Butanesulfonate + Flavin mononucleotide reduced → Butanal + FMN + H+ + H2O + Sulfite  (cytosol)
   Genes: WP_036637320.1

4. FMN dependent monooxygenase  hexanesulfonate
   O2 + Flavin mononucleotide reduced + Hexanesulfonate → FMN + H+ + H2O + Sulfite + Hexanal  (cytosol)
   Genes: WP_036637320.1

5. FMN dependent monooxygenase  taurine
   O2 + Taurine + Flavin mononucleotide reduced → FMN + H+ + H2O + Sulfite + Aminoacetaldehyde  (cytosol)
   Genes: WP_036637320.1

6. FMN dependent monooxygenase  sulfoacetate
   O2 + Flavin mononucleotide reduced + Sulfoacetate → FMN + Glyoxylate + H+ + H2O + Sulfite  (cytosol)
   Genes: WP_036637320.1

7. FMN dependent monooxygenase  isethionate
   O2 + Flavin mononucleotide reduced + Isethionate → FMN + Glycolaldehyde + H+ + H2O + Sulfite  (cytosol)
   Genes: WP_036637320.1

Subsystem: Phosphate and sulfur